Organism: Oryza sativa ssp. japonica
Source: MapMan bin assignment (PLAZA 5.0)

Catalytic component SEC11 (2):
- LOC4338334 (uncharacterized LOC4338334)
- LOC4340738 (uncharacterized LOC4340738)

Component SPCs1 (1):
LOC4352133

Component SPCs2 (2):
- LOC4335967 (signal peptidase complex subunit 2)
- LOC4329702 (signal peptidase complex subunit 2)

Component SPCs3 (2):
- LOC4347817 (signal peptidase complex subunit 3B)
- LOC4325792 (probable signal peptidase complex subunit 3)

MapMan bin: Protein modification > targeting peptide maturation > endomembrane system > SPC endoplasmic signal peptidase complex
Identifier: 18.11.1.1
Parent bin: Protein modification > targeting peptide maturation > endomembrane system
Child terms with annotated genes: Protein modification > targeting peptide maturation > endomembrane system > SPC endoplasmic signal peptidase complex > catalytic component SEC11 (2); Protein modification > targeting peptide maturation > endomembrane system > SPC endoplasmic signal peptidase complex > component SPCs1 (1); Protein modification > targeting peptide maturation > endomembrane system > SPC endoplasmic signal peptidase complex > component SPCs2 (2); Protein modification > targeting peptide maturation > endomembrane system > SPC endoplasmic signal peptidase complex > component SPCs3 (2)
